Heme O biosynthesis in Streptomyces violaceus subsp. violarus

Class: Porphyrin-containing compound metabolism. Proteins placed by automatic annotation (unreviewed entries).

Sub-pathway: heme O from protoheme
Step 1 of 1: heme o synthase (EC 2.5.1.141). Genes: ctaB (FHS41_006030, A0A7W4ZVV4)
  heme b + (2E,6E)-farnesyl diphosphate + H2O = Fe(II)-heme o + diphosphate [RHEA:28070]
